Organism: Ferrimonas aestuarii. Proteins placed by automatic annotation (unreviewed entries).

Member: gamma-glutamyltransferase (EC 2.3.2.2); glutathione gamma-glutamate hydrolase (EC 3.4.19.13). Genes: ggt (FCL42_17655, A0A4U1BKF9)
  an N-terminal (5-L-glutamyl)-[peptide] + an alpha-amino acid = 5-L-glutamyl amino acid + an N-terminal L-alpha-aminoacyl-[peptide] [RHEA:23904]
  glutathione + H2O = L-cysteinylglycine + L-glutamate [RHEA:28807]
  an S-substituted glutathione + H2O = an S-substituted L-cysteinylglycine + L-glutamate [RHEA:59468]
Member: gamma-glutamyltransferase (EC 2.3.2.2); glutathione gamma-glutamate hydrolase (EC 3.4.19.13). Genes: ggt (FCL42_14740, A0A4U1BQC6)
  an N-terminal (5-L-glutamyl)-[peptide] + an alpha-amino acid = 5-L-glutamyl amino acid + an N-terminal L-alpha-aminoacyl-[peptide] [RHEA:23904]
  an S-substituted glutathione + H2O = an S-substituted L-cysteinylglycine + L-glutamate [RHEA:59468]
  glutathione + H2O = L-cysteinylglycine + L-glutamate [RHEA:28807]

Pathway: glutathione metabolism (sulfur metabolism) in Ferrimonas aestuarii.
